A KEGG organism pathway
Organism: Shewanella maritima (Prokaryotes > Bacteria > other Gammaproteobacteria > Shewanella)
Genes are placed on KEGG's reference pathway by orthology. The organism may not use every step.

## Reactions
- Succinate + Quinone => Fumarate + Hydroquinone. Quinone + Succinate <=> Hydroquinone + Fumarate (R02164, EC 1.3.5.1). Catalysed by succinate dehydrogenase flavoprotein subunit: EXU30_00820; succinate dehydrogenase iron-sulfur subunit: EXU30_00815; succinate dehydrogenase cytochrome b subunit: EXU30_00830; succinate dehydrogenase membrane anchor subunit: sdhD (EXU30_00825); succinate dehydrogenase iron-sulfur subunit: EXU30_13305; succinate dehydrogenase subunit C: EXU30_13295.

## Other genes on the map
- petA (EXU30_06515): ubiquinol-cytochrome c reductase iron-sulfur subunit [K00411; EC 7.1.1.8]
- EXU30_06510: cytochrome bc complex cytochrome b subunit [K00412]
- EXU30_06505: cytochrome c1 [K00413]
- EXU30_12395: protoheme IX farnesyltransferase [K02257; EC 2.5.1.141]
- EXU30_12420: cytochrome c oxidase subunit 3 [K02276; EC 7.1.1.9]
- ctaD (EXU30_12430): cytochrome c oxidase subunit I [K02274; EC 7.1.1.9]
- coxB (EXU30_12435): cytochrome c oxidase subunit II [K02275; EC 7.1.1.9]
- EXU30_12425: cytochrome c oxidase assembly protein [K02258]
- EXU30_12400: heme A synthase [K02259; EC 1.17.99.9]
- ccoN (EXU30_19495): cytochrome-c oxidase, cbb3-type subunit I [K00404; EC 7.1.1.9]
- ccoO (EXU30_19490): cytochrome-c oxidase, cbb3-type subunit II [K00405]
- EXU30_19485: cbb3-type cytochrome c oxidase subunit 3 [K00407]
- ccoP (EXU30_19480): cytochrome-c oxidase, cbb3-type subunit III [K00406]
- EXU30_03050: cytochrome bd-I ubiquinol oxidase subunit CydA [K00425; EC 7.1.1.7]
- cydB (EXU30_03045): cytochrome d ubiquinol oxidase subunit II [K00426; EC 7.1.1.7]
- cydX (EXU30_03040): cytochrome bd-I oxidase subunit CydX [K00424; EC 7.1.1.7]
- atpA (EXU30_10235): F0F1 ATP synthase subunit alpha [K02111; EC 7.1.2.2, 7.2.2.1]
- atpD (EXU30_10225): F0F1 ATP synthase subunit beta [K02112; EC 7.1.2.2, 7.2.2.1]
- atpG (EXU30_10230): F0F1 ATP synthase subunit gamma [K02115]
- atpH (EXU30_10240): F0F1 ATP synthase subunit delta [K02113]
- atpC (EXU30_10220): F0F1 ATP synthase subunit epsilon [K02114]
- atpB (EXU30_10255): F0F1 ATP synthase subunit A [K02108]
- atpF (EXU30_10245): F0F1 ATP synthase subunit B [K02109]
- atpE (EXU30_10250): F0F1 ATP synthase subunit C [K02110]
- EXU30_08060: manganese-dependent inorganic pyrophosphatase [K15986; EC 3.6.1.1]
- ppk1 (EXU30_01485): polyphosphate kinase 1 [K00937; EC 2.7.4.1]

The pathway described above: Oxidative phosphorylation - Shewanella maritima
KEGG pathway smai00190
Class: Metabolism > Energy metabolism

## Modules complete in this genome
- Cytochrome c oxidase, cbb3-type (M00156)
- Cytochrome bd ubiquinol oxidase (M00153)
- Succinate dehydrogenase, prokaryotes (M00149)
- Cytochrome bc1 complex respiratory unit (M00151)
- Cytochrome c oxidase, prokaryotes (M00155)
- F-type ATPase, prokaryotes and chloroplasts (M00157)
